UMP biosynthesis via de novo pathway in Sphingomonas naasensis

Class: Pyrimidine metabolism. Proteins placed by automatic annotation (unreviewed entries).

Sub-pathway: (S)-dihydroorotate from bicarbonate
Step 1 of 3: carbamoyl-phosphate synthase (glutamine-hydrolyzing) (EC 6.3.5.5); glutaminase (EC 3.5.1.2). Genes: carA (E5A74_01010, A0A4S1WR07)
  hydrogencarbonate + L-glutamine + 2 ATP + H2O = carbamoyl phosphate + L-glutamate + 2 ADP + phosphate + 2 H(+) [RHEA:18633]
  L-glutamine + H2O = L-glutamate + NH4(+) [RHEA:15889]
Step 1 of 3: carbamoyl-phosphate synthase (glutamine-hydrolyzing) (EC 6.3.5.5); carbamoyl-phosphate synthase (ammonia) (EC 6.3.4.16). Genes: carB (E5A74_01000, A0A4S1WR09)
  hydrogencarbonate + L-glutamine + 2 ATP + H2O = carbamoyl phosphate + L-glutamate + 2 ADP + phosphate + 2 H(+) [RHEA:18633]
  hydrogencarbonate + NH4(+) + 2 ATP = carbamoyl phosphate + 2 ADP + phosphate + 2 H(+) [RHEA:18029]
Step 2 of 3: aspartate carbamoyltransferase (EC 2.1.3.2). Genes: pyrB (E5A74_02855, A0A4V3QXD9)
  carbamoyl phosphate + L-aspartate = N-carbamoyl-L-aspartate + phosphate + H(+) [RHEA:20013]

Sub-pathway: orotate from (S)-dihydroorotate (quinone route)
Step 1 of 1: dihydroorotate dehydrogenase (quinone) (EC 1.3.5.2). Genes: pyrD (E5A74_19375, A0A4S1W6H3)
  (S)-dihydroorotate + a quinone = orotate + a quinol [RHEA:30187]

Sub-pathway: UMP from orotate
Step 1 of 2: orotate phosphoribosyltransferase (EC 2.4.2.10). Genes: pyrE (E5A74_10185, A0A4S1WKC4)
  orotidine 5'-phosphate + diphosphate = orotate + 5-phospho-alpha-D-ribose 1-diphosphate [RHEA:10380]
Step 2 of 2: orotidine-5'-phosphate decarboxylase (EC 4.1.1.23). Genes: pyrF (E5A74_00250, A0A4S1WTZ9)
  orotidine 5'-phosphate + H(+) = UMP + CO2 [RHEA:11596]
